Organism: Microvirga aerophila. Proteins placed by automatic annotation (unreviewed entries).

Sub-pathway: N-formimidoyl-L-glutamate from L-histidine
Step 1 of 3: histidine ammonia-lyase (EC 4.3.1.3). Genes: hutH_1 (MAE02_01470, A0A512BKG3)
  L-histidine = trans-urocanate + NH4(+) [RHEA:21232]
Step 2 of 3: urocanate hydratase (EC 4.2.1.49). Genes: hutU (MAE02_01490, A0A512BKK0)
  4-imidazolone-5-propanoate = trans-urocanate + H2O [RHEA:13101]
Step 3 of 3: imidazolonepropionase (EC 3.5.2.7). Genes: hutI (MAE02_01460, A0A512BKF9)
  4-imidazolone-5-propanoate + H2O = N-formimidoyl-L-glutamate [RHEA:23660]

Pathway: L-histidine degradation into L-glutamate (amino-acid degradation) in Microvirga aerophila.
